# Phytohormone action > auxin > biosynthesis > indole-3-acetamide (IAM) pathway

Organism: Durio zibethinus
Source: MapMan bin assignment (PLAZA 5.0)

Phytohormone action > auxin > biosynthesis > indole-3-acetamide (IAM) pathway > indole-3-acetamide hydrolase (5):
- Duzib106G0949
- Duzib177G0593
- Duzib177G0013
- Duzib177G1171
- Duzib177G0831

Identifier: 11.2.1.2
Parent bin: Phytohormone action > auxin > biosynthesis
Child terms with annotated genes: Phytohormone action > auxin > biosynthesis > indole-3-acetamide (IAM) pathway > indole-3-acetamide hydrolase (5)
